Metabolic network seed_Seed224308_1 of Bacillus subtilis (strain 168): one group of reactions.

- Arbutin 6-phosphate glucohydrolase (rxn03481): beta-D-glucose 6-phosphate + hydroquinone <=> arbutin 6-phosphate + H2O [cytoplasm]. Genes: peg.3861 or peg.342 or peg.3931 or peg.4017
- Salicin 6-phosphate glucohydrolase (rxn03482): beta-D-glucose 6-phosphate + salicyl alcohol <=> salicin-6-phosphate + H2O [cytoplasm]. Genes: peg.3861 or peg.342 or peg.3931 or peg.4017
- Lactose galactohydrolase (rxn00816): D-galactose + D-glucose <=> alpha-lactose + H2O [cytoplasm]. Genes: peg.708 or peg.3419
- R03634 (rxn02596): D-galactose + raffinose <=> stachyose + H2O [cytoplasm]. Genes: peg.3033
- Isomaltose 6-alpha-D-glucanohydrolase (rxn01259): 2 D-glucose <=> isomaltose + H2O [cytoplasm]. Genes: peg.285
- R05549 (rxn03838): D-galactose + melibiose <=> (2R,3R,4S,5S,6R)-6-[[(2S,3R,4S,5R,6R)-3,4,5-Trihydroxy-6-[[(2S,3R,4S,5R,6R)-3,4,5-trihydroxy-6-(hydroxymethyl)oxan-2-yl]oxymethyl]oxan-2-yl]oxymethyl]oxane-2,3,4,5-tetrol + H2O [cytoplasm]. Genes: peg.3033
- Raffinose galactohydrolase (rxn00818): D-galactose + sucrose <=> raffinose + H2O [cytoplasm]. Genes: peg.3033
- Raffinose fructohydrolase (rxn01737): raffinose + H2O <=> D-fructose + melibiose [cytoplasm]. Genes: peg.3809
- sucrose glucohydrolase (rxn00575): D-glucose + D-fructose <=> sucrose + H2O [cytoplasm]. Genes: peg.285
- cellobiose glucohydrolase (rxn00222): 2 D-glucose <=> D-cellobiose + H2O [cytoplasm]. Genes: peg.584 or peg.342 or peg.3931
- beta-glucosidase (methyl-alpha-D-glucoside) (rxn09978): D-glucose + methanol <=> methyl alpha-D-glucopyranoside + H2O [cytoplasm]. Genes: peg.584 or peg.342 or peg.3931
- S-Adenosyl-L-homocysteine homocysteinylribohydrolase (rxn00143): S-adenosyl-L-homocysteine + H2O <=> S-(5-deoxy-D-ribos-5-yl)-L-homocysteine + adenine [cytoplasm]. Genes: peg.2730
- Sucrose 6-phosphate fructohydrolase (rxn02760): D-glucose 6-phosphate + D-fructose <=> sucrose 6(F)-phosphate + H2O [cytoplasm]. Genes: peg.3809
- 6-phospho-beta-glucosidase (rxn09992): D-glucose 6-phosphate + salicyl alcohol <=> salicin-6-phosphate + H2O [cytoplasm]. Genes: peg.3861 or peg.342 or peg.3931 or peg.4017
- Arbutin 6-phosphate glucohydrolase (rxn08025): D-glucose 6-phosphate + hydroquinone <=> arbutin 6-phosphate + H2O [cytoplasm]. Genes: peg.3861 or peg.342 or peg.3931 or peg.4017
- Methylthioadenosine methylthioribohydrolase (rxn01021): S-methyl-5'-thioadenosine + H2O <=> adenine + 5-(methylsulfanyl)-D-ribose [cytoplasm]. Genes: peg.2730
- 6-phospho-beta-D-glucosyl-(1->4)-D-glucose 6-phosphoglucohydrolase (rxn00608): D-glucose 6-phosphate + D-glucose + 2 H(+) <=> 6-phospho-beta-D-glucosyl-(1->4)-beta-D-glucose + H2O [cytoplasm]. Genes: peg.3861 or peg.342 or peg.3931 or peg.4017
- Maltose-6'-phosphate 6-phosphoglucohydrolase (rxn00607): D-glucose 6-phosphate + D-glucose <=> alpha-maltose 6'-phosphate + H2O [cytoplasm]. Genes: peg.818
- Maltodextrin glucosidase (maltoheptaose) (rxn08936): alpha-maltoheptaose + H2O <=> alpha-maltohexaose + D-glucose [cytoplasm]. Genes: peg.285
- cellobiose glucohydrolase (rxn00020): 2 beta-D-glucose <=> D-cellobiose + H2O [cytoplasm]. Genes: peg.584 or peg.342 or peg.3931
- maltose glucohydrolase (rxn00022): 2 D-glucose <=> D-maltose + H2O [cytoplasm]. Genes: peg.285 or peg.3132
- melibiose galactohydrolase (rxn00817): D-galactose + D-glucose <=> melibiose + H2O [cytoplasm]. Genes: peg.3033
- Maltodextrin glucosidase (maltotriose) (rxn05746): D-glucose + D-maltose <=> alpha-maltotriose + H2O [cytoplasm]. Genes: peg.285
- Maltodextrin glucosidase (maltopentaose) (rxn08934): alpha-maltopentaose + H2O <=> D-glucose + alpha-maltotetraose [cytoplasm]. Genes: peg.285
- Maltodextrin glucosidase (maltohexaose) (rxn08935): alpha-maltopentaose + D-glucose <=> alpha-maltohexaose + H2O [cytoplasm]. Genes: peg.285
- chitobiose N-acetylglucosaminohydrolase (rxn00016): N,N'-diacetylchitobiose + H2O <=> 2 N-acetyl-D-glucosamine [cytoplasm]. Genes: peg.166
- alpha,alpha-Trehalose-6-phosphate phosphoglucohydrolase (rxn00606): D-glucose 6-phosphate + D-glucose <=> alpha,alpha-trehalose 6-phosphate + H2O [cytoplasm]. Genes: peg.781
- beta-glucosidase (rxn09979): Beta Methylglucoside + H2O <=> D-glucose + methanol [cytoplasm]. Genes: peg.584 or peg.342 or peg.3931

Group: Hydrolases: glycosylases (EC 3.2)
